Protein lipoylation via endogenous pathway in Kribbella turkmenica

Class: Protein modification. Proteins placed by automatic annotation (unreviewed entries).

Sub-pathway: protein N(6)-(lipoyl)lysine from octanoyl-[acyl-carrier-protein]
Step 1 of 2: lipoyl(octanoyl) transferase (EC 2.3.1.181). Genes: lipB (E1218_35775, A0A4R4W846), lipB (E1218_10275, A0A4R4XAB8)
  octanoyl-[ACP] + L-lysyl-[protein] = N(6)-octanoyl-L-lysyl-[protein] + holo-[ACP] + H(+) [RHEA:17665]
Step 2 of 2: lipoyl synthase (EC 2.8.1.8). Genes: lipA (E1218_13005, A0A4R4X7V0)
  [[Fe-S] cluster scaffold protein carrying a second [4Fe-4S](2+) cluster] + N(6)-octanoyl-L-lysyl-[protein] + 2 oxidized [2Fe-2S]-[ferredoxin] + 2 S-adenosyl-L-methionine + 4 H(+) = [[Fe-S] cluster scaffold protein] + N(6)-[(R)-dihydrolipoyl]-L-lysyl-[protein] + 4 Fe(3+) + 2 hydrogen sulfide + 2 5'-deoxyadenosine + 2 L-methionine + 2 reduced [2Fe-2S]-[ferredoxin] [RHEA:16585]
